Organism: Ancylomarina salipaludis. Proteins placed by automatic annotation (unreviewed entries).

Sub-pathway: XMP from IMP
Step 1 of 1: IMP dehydrogenase (EC 1.1.1.205). Genes: guaB (EO244_04545, A0A4Q1JN43)
  IMP + NAD(+) + H2O = XMP + NADH + H(+) [RHEA:11708]

Pathway: XMP biosynthesis via de novo pathway (purine metabolism) in Ancylomarina salipaludis.
